Organism: Lupinus albus
Source: MapMan bin assignment (PLAZA 5.0)

Genes assigned to this bin (1):
- Lalb_Chr20g0120131

MapMan bin: Amino acid metabolism > biosynthesis > glutamate family > histidine > histidinol dehydrogenase
Identifier: 4.1.1.2.9
Parent bin: Amino acid metabolism > biosynthesis > glutamate family > histidine
